Organism: Capsicum annuum
Source: MapMan bin assignment (PLAZA 5.0)

Genes assigned to this bin (1):
- CAN.G176.6

MapMan bin: Lipid metabolism > lipid degradation > sphingolipid degradation > ceramidase activities > alkaline ceramidase (TOD1)
Identifier: 5.7.5.2.3
Parent bin: Lipid metabolism > lipid degradation > sphingolipid degradation > ceramidase activities
